A KEGG organism pathway
Organism: Charadrius vociferus (killdeer) (Eukaryotes > Animals > Birds > other Neoaves)
Projected from a reference pathway through KEGG orthologs, so not all of it need apply to this organism.

[Interactions and regulation (reference wiring, genes placed by orthology)]
  TNFSF10 activates 104285668 [TNFRSF10A_B].
  104285668 [TNFRSF10A_B] activates FADD.
  FADD activates CASP8 and CASP10.
  CASP10 activates BID.
  CASP8 activates CASP6, CASP3, CASP7/104285061 [CASP7] and BID.
  CASP6 inhibits LMNA group (LMNA, LMNB1, LMNB2, 104287449 [LMNB]) and ACTB.
  CASP7/104285061 [CASP7] inhibits PARP1/PARP4/PARP3 and ACTB.
  CASP3 inhibits SPTAN1, PARP1/PARP4/PARP3, DFFA and ACTB.
  FASLG activates FAS.
  FAS activates FADD.
  CFLAR inhibits CASP8 and CASP10.
  The complex of TRAF2 + ERN1/ERN2 activates MAP3K5.
  MAP3K5 activates MAPK10/MAPK8/MAPK9 by phosphorylation.
  MAPK10/MAPK8/MAPK9 inhibits BCL2L1 by phosphorylation.
  MAPK10/MAPK8/MAPK9 activates BID.
  MAPK10/MAPK8/MAPK9 activates JUN by phosphorylation.
  BCL2L1 inhibits BAK1.
  JUN induces expression of FAS, FASLG and BCL2L11.
  EIF2AK3 phosphorylates EIF2S1.
  EIF2S1 activates ATF4.
  ATF4 induces expression of DDIT3.
  DDIT3 indirectly inhibits BCL2L1.
  Calcium cation activates CAPN11/CAPN1/CAPN2.
  104290401 [GZMB] inhibits TUBA8 group (TUBA8, TUBAL3, 104292329 [TUBA], 104283170 [TUBA], 104285407 [TUBA], 104285419 [TUBA], 104281612 [TUBA], 104285871 [TUBA], 104284617 [TUBA], 104284793 [TUBA], 104284810 [TUBA]), LMNA group, PARP1/PARP4/PARP3 and DFFA.
  104290401 [GZMB] activates CASP3, CASP7/104285061 [CASP7], CASP8 and BID.
  104281881 [TNFRSF1A] activates the complex of FADD + TRADD and the complex of TRAF2 + RIPK1 + TRADD.
  The complex of FADD + TRADD activates CASP8 and CASP10.
  TRAF2 activates DAB2IP and MAP3K14.
  DAB2IP activates MAP3K5.
  MAP3K14 activates CHUK/IKBKB by phosphorylation.
  CHUK/IKBKB phosphorylates NFKBIA.
  NFKBIA dissociates from NFKB1.
  NFKB1 induces expression of PTPN13, CFLAR, BIRC2/XIAP, GADD45G, TRAF1/TRAF2, BCL2L1 and BCL2A1.
  The complex of CASP2 + PIDD1 activates BID.
  CTSB group (CTSB, CTSC, CTSD, CTSH, CTSK, CTSL, CTSO, CTSZ, 104295425 [CTSL], 104285441 [CTSS], 104285443 [CTSS]) inhibits BCL2L1 and BIRC2/XIAP.
  CTSB group activates BID.
  BIRC2/XIAP inhibits CASP9, CASP3 and CASP7/104285061 [CASP7].
  CASP9 inhibits PARP1/PARP4/PARP3.
  CASP9 activates CASP6, CASP3 and CASP7/104285061 [CASP7].
  DIABLO inhibits BIRC2/XIAP.
  SEPTIN4 inhibits BIRC2/XIAP.
  HTRA2 inhibits BIRC2/XIAP.
  BCL2L11 inhibits BCL2L1.
  PMAIP1 inhibits BCL2L1.
  104281523 [CYC]/104294856 [CYC] activates CASP9.
  104281523 [CYC]/104294856 [CYC] binds APAF1.
  APAF1 activates CASP9.
  104283652 [CSF2RB]/104283699 [CSF2RB] activates HRAS/KRAS/NRAS.
  104283652 [CSF2RB]/104283699 [CSF2RB] indirectly activates PIK3CD group (PIK3CD, PIK3CB, PIK3CA, PIK3R1, PIK3R3, PIK3R2, 104290423 [PIK3R1_2_3]).
  PIK3CD group activates Phosphatidylinositol-3,4,5-trisphosphate.
  Phosphatidylinositol-3,4,5-trisphosphate activates PDPK1.
  PDPK1 activates AKT1/AKT2/AKT3 by phosphorylation.
  AKT1/AKT2/AKT3 activates CHUK/IKBKB by phosphorylation.
  HRAS/KRAS/NRAS activates RAF1.
  RAF1 activates MAP2K1/MAP2K2 by phosphorylation.
  MAP2K1/MAP2K2 activates MAPK1 by phosphorylation.

[Genes]
  TNFSF10 (104285927): LOW QUALITY PROTEIN: tumor necrosis factor ligand superfamily member 10 [K04721]
  104285668: tumor necrosis factor receptor superfamily member 10A-like [K04722]
  FASLG (104293321): tumor necrosis factor ligand superfamily member 6 [K04389]
  FAS (104289797): tumor necrosis factor receptor superfamily member 6 [K04390]
  FADD (104287571): FAS-associated death domain protein [K02373]
  104281881: tumor necrosis factor receptor superfamily member 1A-like [K03158]
  TRADD (104290392): tumor necrosis factor receptor type 1-associated DEATH domain protein [K03171]
  CFLAR (104290989): CASP8 and FADD-like apoptosis regulator [K04724]
  CASP8 (104290991): caspase-8 [K04398; EC 3.4.22.61]
  CASP10 (104290990): caspase-10 [K04400; EC 3.4.22.63]
  CASP6 (104286841): caspase-6 [K04396; EC 3.4.22.59]
  CASP3 (104292396): caspase-3 [K02187; EC 3.4.22.56]
  CASP7 (104283399): caspase-7 [K04397; EC 3.4.22.60]
  104285061: caspase-3-like [K04397; EC 3.4.22.60]
  BID (104281710): BH3-interacting domain death agonist [K04726]
  BAK1 (104289375): bcl-2 homologous antagonist/killer [K14021]
  DIABLO (104282213): diablo homolog, mitochondrial [K10522]
  SEPTIN4 (104289855): septin-4 [K16943]
  HTRA2 (104294205): serine protease HTRA2, mitochondrial [K08669; EC 3.4.21.108]
  104281523: cytochrome c [K08738]
  104294856: cytochrome c, somatic [K08738]
  APAF1 (104284312): apoptotic protease-activating factor 1 [K02084]
  CASP9 (104290815): caspase-9 [K04399; EC 3.4.22.62]
  104290401: mast cell protease 1A-like [K01353; EC 3.4.21.79]
  104292329: tubulin alpha-1B chain-like [K07374]
  104283170: tubulin alpha-8 chain [K07374]
  104285407: tubulin alpha-5 chain [K07374]
  104285419: tubulin alpha-5 chain-like [K07374]
  104281612: tubulin alpha-4 chain-like [K07374]
  TUBA8 (104281613): LOW QUALITY PROTEIN: tubulin alpha-8 chain [K07374]
  104285871: tubulin alpha-3 chain [K07374]
  104284617: tubulin alpha-1D chain-like isoform X1 [K07374]
  TUBAL3 (104284663): LOW QUALITY PROTEIN: tubulin alpha chain-like 3 [K07374]
  104284793: tubulin alpha-1A chain [K07374]
  104284810: tubulin alpha-1A chain-like [K07374]
  ACTB (104290146): actin, cytoplasmic 1 isoform X1 [K05692]
  SPTAN1 (104289122): spectrin alpha chain, non-erythrocytic 1 isoform X1 [K06114]
  LMNA (104291362): lamin [K12641]
  LMNB1 (104290596): lamin-B1 [K07611]
  LMNB2 (104282511): lamin-B2 [K07611]
  104287449: lamin-L(III)-like [K07611]
  PARP1 (104294650): poly [ADP-ribose] polymerase 1 [K24070; EC 2.4.2.30]
  PARP4 (104291419): poly [ADP-ribose] polymerase 4 [K10798; EC 2.4.2.-]
  PARP3 (104291930): poly [ADP-ribose] polymerase 3 [K10798; EC 2.4.2.-]
  DFFA (104290534): DNA fragmentation factor subunit alpha [K02310]
  DFFB (104290573): DNA fragmentation factor subunit beta [K02311; EC 3.-.-.-]
  ENDOG (104289153): endonuclease G, mitochondrial [K01173]
  AIFM1 (104292643): LOW QUALITY PROTEIN: apoptosis-inducing factor 1, mitochondrial [K04727; EC 1.-.-.-]
  ERN1 (104295085): serine/threonine-protein kinase/endoribonuclease IRE1 [K08852; EC 2.7.11.1, 3.1.26.-]
  ERN2 (104295438): serine/threonine-protein kinase/endoribonuclease IRE2 [K08852; EC 2.7.11.1, 3.1.26.-]
  TRAF2 (104291072): TNF receptor-associated factor 2 [K03173; EC 2.3.2.27]
  ITPR1 (104284516): inositol 1,4,5-trisphosphate receptor type 1 isoform X1 [K04958]
  ITPR2 (104281650): inositol 1,4,5-trisphosphate receptor type 2 [K04959]
  ITPR3 (104289376): inositol 1,4,5-trisphosphate receptor type 3 [K04960]
  CAPN11 (104282327): LOW QUALITY PROTEIN: calpain-11 [K01367; EC 3.4.22.52]
  CAPN1 (104290836): LOW QUALITY PROTEIN: calpain-1 catalytic subunit [K01367; EC 3.4.22.52]
  CAPN2 (104294692): calpain-2 catalytic subunit [K03853; EC 3.4.22.53]
  EIF2AK3 (104284250): eukaryotic translation initiation factor 2-alpha kinase 3 [K08860; EC 2.7.11.1]
  EIF2S1 (104285083): eukaryotic translation initiation factor 2 subunit 1 [K03237]
  ATF4 (104288368): cyclic AMP-dependent transcription factor ATF-4 [K04374]
  DDIT3 (104292332): DNA damage-inducible transcript 3 protein [K04452]
  CTSB (104289047): cathepsin B [K01363; EC 3.4.22.1]
  CTSC (104283097): dipeptidyl peptidase 1 [K01275; EC 3.4.14.1]
  CTSD (104292583): cathepsin D [K01379; EC 3.4.23.5]
  CTSH (104283015): pro-cathepsin H [K01366; EC 3.4.22.16]
  CTSK (104285440): cathepsin K [K01371; EC 3.4.22.38]
  CTSL (104287171): cathepsin L1 [K01365; EC 3.4.22.15]
  104295425: cathepsin L1-like [K01365; EC 3.4.22.15]
  CTSO (104294189): cathepsin O [K01374; EC 3.4.22.42]
  104285441: cathepsin S-like isoform X1 [K01368; EC 3.4.22.27]
  104285443: cathepsin S-like [K01368; EC 3.4.22.27]
  CTSZ (104294041): cathepsin Z [K08568; EC 3.4.18.1]
  BIRC2 (104290315): baculoviral IAP repeat-containing protein 2 [K16060]
  XIAP (104290206): E3 ubiquitin-protein ligase XIAP [K04725; EC 2.3.2.27]
  BCL2L11 (104287363): bcl-2-like protein 11 [K16341]
  BCL2L1 (104293864): bcl-2-like protein 1 isoform X1 [K04570]
  RIPK1 (104286653): receptor-interacting serine/threonine-protein kinase 1 [K02861; EC 2.7.11.1]
  DAB2IP (104292918): disabled homolog 2-interacting protein [K19901]
  MAP3K5 (104284018): mitogen-activated protein kinase kinase kinase 5 [K04426; EC 2.7.11.25]
  MAPK10 (104285473): mitogen-activated protein kinase 10 isoform X1 [K04440; EC 2.7.11.24]
  MAPK8 (104289724): mitogen-activated protein kinase 8 isoform X1 [K04440; EC 2.7.11.24]
  MAPK9 (104293102): mitogen-activated protein kinase 9 isoform X1 [K04440; EC 2.7.11.24]
  JUN (104286046): transcription factor AP-1 isoform X1 [K04448]
  MAP3K14 (104285288): LOW QUALITY PROTEIN: mitogen-activated protein kinase kinase kinase 14 [K04466; EC 2.7.11.25]
  CHUK (104283555): inhibitor of nuclear factor kappa-B kinase subunit alpha [K04467; EC 2.7.11.10]
  IKBKB (104285155): inhibitor of nuclear factor kappa-B kinase subunit beta [K07209; EC 2.7.11.10]
  NFKBIA (104288240): NF-kappa-B inhibitor alpha [K04734]
  NFKB1 (104286863): nuclear factor NF-kappa-B p105 subunit [K02580]
  PTPN13 (104285475): tyrosine-protein phosphatase non-receptor type 13 [K02374]
  GADD45G (104287018): growth arrest and DNA damage-inducible protein GADD45 gamma [K04402]
  TRAF1 (104292915): TNF receptor-associated factor 1 [K03172]
  BCL2A1 (104287400): bcl-2-related protein A1 [K02162]
  ATM (104291661): LOW QUALITY PROTEIN: serine-protein kinase ATM [K04728; EC 2.7.11.1]
  PIDD1 (104290280): p53-induced death domain-containing protein 1 [K10130]
  PMAIP1 (104294610): phorbol-12-myristate-13-acetate-induced protein 1 [K10131]
  CASP2 (104293293): caspase-2 [K02186; EC 3.4.22.55]
  NGF (104289530): beta-nerve growth factor [K02582]
  104283652: cytokine receptor common subunit beta-like [K04738]
  104283699: LOW QUALITY PROTEIN: cytokine receptor common subunit beta-like [K04738]
  PIK3CD (104290469): LOW QUALITY PROTEIN: phosphatidylinositol 4,5-bisphosphate 3-kinase catalytic subunit delta isoform [K00922; EC 2.7.1.153]
  PIK3CB (104282648): phosphatidylinositol 4,5-bisphosphate 3-kinase catalytic subunit beta isoform [K00922; EC 2.7.1.153]
  PIK3CA (104295548): phosphatidylinositol 4,5-bisphosphate 3-kinase catalytic subunit alpha isoform [K00922; EC 2.7.1.153]
  PIK3R1 (104285739): phosphatidylinositol 3-kinase regulatory subunit alpha isoform X1 [K02649]
  104290423: LOW QUALITY PROTEIN: phosphatidylinositol 3-kinase regulatory subunit alpha-like [K02649]
  PIK3R3 (104286266): phosphatidylinositol 3-kinase regulatory subunit gamma [K02649]
  PIK3R2 (104295401): phosphatidylinositol 3-kinase regulatory subunit beta [K02649]
  PDPK1 (104295102): 3-phosphoinositide-dependent protein kinase 1 [K06276; EC 2.7.11.1]
  AKT1 (104283204): RAC-alpha serine/threonine-protein kinase [K04456; EC 2.7.11.1]
  AKT2 (104285124): RAC-beta serine/threonine-protein kinase isoform X1 [K04456; EC 2.7.11.1]
  AKT3 (104294083): RAC-gamma serine/threonine-protein kinase [K04456; EC 2.7.11.1]
  HRAS (104290283): GTPase HRas [K02833]
  KRAS (104281647): GTPase KRas isoform X1 [K07827]
  NRAS (104289524): GTPase NRas [K07828]
  RAF1 (104290771): RAF proto-oncogene serine/threonine-protein kinase isoform X1 [K04366; EC 2.7.11.1]
  MAP2K1 (104288536): dual specificity mitogen-activated protein kinase kinase 1 [K04368; EC 2.7.12.2]
  MAP2K2 (104282773): dual specificity mitogen-activated protein kinase kinase 2 [K04369; EC 2.7.12.2]
  MAPK1 (104289233): mitogen-activated protein kinase 1 [K04371; EC 2.7.11.24]

Name of this pathway: Apoptosis - Charadrius vociferus (killdeer)
KEGG pathway cvf04210
Class: Cellular Processes > Cell growth and death
